# Bacterial secretion system - Phascolarctobacterium faecium
KEGG pathway pfac03070
Organism: Phascolarctobacterium faecium (Prokaryotes > Bacteria > other Bacillota > Phascolarctobacterium)
The steps and any description are KEGG's general ones. This genome's genes are matched to them by orthology.
Class: Environmental Information Processing > Membrane transport

Genes:
* tolC (PFJ30894_00834): Outer membrane protein TolC precursor [K12340]
* PFJ30894_01364: preprotein translocase subunit SecD [K03072]
* PFJ30894_01365: preprotein translocase subunit SecF [K03074]
* PFJ30894_01047: preprotein translocase subunit SecE [K03073]
* PFJ30894_01993: preprotein translocase subunit SecG [K03075]
* PFJ30894_01099: preprotein translocase subunit SecY [K03076]
* PFJ30894_01362: preprotein translocase subunit YajC [K03210]
* yidC (PFJ30894_00437): Membrane protein insertase YidC [K03217]
* PFJ30894_02137: preprotein translocase subunit SecA [K03070; EC 7.4.2.8]
* ftsY (PFJ30894_01278): Signal recognition particle receptor FtsY [K03110]
* ffh (PFJ30894_01280): Signal recognition particle protein [K03106; EC 3.6.5.4]
